# Predicted complex FABP5-ITGA9-PRSS16-SLPI and others
Organism: Homo sapiens
Complex Portal accession: CPX-12670

Components:
- SLPI (Antileukoproteinase, UniProt P03973)
- SPRR1B (Cornifin-B, UniProt P22528)
- SPRR2D (Small proline-rich protein 2D, UniProt P22532)
- FABP5 (Fatty acid-binding protein 5, UniProt Q01469)
- ITGA9 (Integrin alpha-9, UniProt Q13797)
- PRSS16 (Thymus-specific serine protease, UniProt Q9NQE7)

hu.MAP: huMAP3_14218.1
Evidence: machine learning method evidence used in automatic assertion (ECO:0008004)